Carbapenem biosynthesis - Austwickia sp. Fred_18-Q3-R57-64_BATAC.85v2
KEGG pathway aus00332
Organism: Austwickia sp. Fred_18-Q3-R57-64_BATAC.85v2 (Prokaryotes > Bacteria > Actinomycetota > Austwickia)
Derived from the reference map by orthology, which does not show that the pathway is active here.
Class: Metabolism > Biosynthesis of other secondary metabolites

## Reactions
* L-Glutamate => L-Glutamyl 5-phosphate. ATP + L-Glutamate <=> ADP + L-Glutamyl 5-phosphate (R00239, EC 2.7.2.11). Catalysed by glutamate 5-kinase: IPK37_00380.
* L-Glutamyl 5-phosphate => L-Glutamate 5-semialdehyde. L-Glutamate 5-semialdehyde + Orthophosphate + NADP+ <=> L-Glutamyl 5-phosphate + NADPH + H+ (R03313, EC 1.2.1.41). Catalysed by glutamate-5-semialdehyde dehydrogenase: IPK37_00375.
